# Purine metabolism - Candidatus Contubernalis alkaliaceticus
KEGG pathway calk00230
Organism: Candidatus Contubernalis alkaliaceticus (Prokaryotes > Bacteria > other Bacillota > Contubernalis)
The steps and any description are KEGG's general ones. This genome's genes are matched to them by orthology.
Class: Metabolism > Nucleotide metabolism

Guanine ribonucleotide biosynthesis, IMP => GDP,GTP (module M00050, complete in this genome)
Step 1: IMP => Xanthosine 5'-phosphate. IMP + NAD+ + H2O <=> Xanthosine 5'-phosphate + NADH + H+ (R01130, EC 1.1.1.205). Catalysed by IMP dehydrogenase: guaB (HUE98_00385).
Step 2: Xanthosine 5'-phosphate => GMP. ATP + Xanthosine 5'-phosphate + Ammonia <=> AMP + Diphosphate + GMP (R01230, EC 6.3.5.2). Catalysed by GMP synthase (glutamine-hydrolysing): guaA (HUE98_05070). Alternatively: ATP + Xanthosine 5'-phosphate + L-Glutamine + H2O <=> AMP + Diphosphate + GMP + L-Glutamate (R01231, EC 6.3.5.2). Catalysed by GMP synthase (glutamine-hydrolysing): guaA.
Step 3: GMP <=> GDP. ATP + GMP <=> ADP + GDP (R00332, EC 2.7.4.8). Catalysed by guanylate kinase: gmk (HUE98_12205).
Step 4: GDP <=> GTP. ATP + GDP <=> ADP + GTP (R00330, EC 2.7.4.6). Catalysed by nucleoside-diphosphate kinase: ndk (HUE98_10245).

Adenine ribonucleotide biosynthesis, IMP => ADP,ATP (module M00049, complete in this genome)
Step 1: IMP => N6-(1,2-Dicarboxyethyl)-AMP. GTP + IMP + L-Aspartate <=> GDP + Orthophosphate + N6-(1,2-Dicarboxyethyl)-AMP (R01135, EC 6.3.4.4). Catalysed by adenylosuccinate synthase: HUE98_17450.
Step 2: N6-(1,2-Dicarboxyethyl)-AMP => AMP. N6-(1,2-Dicarboxyethyl)-AMP <=> Fumarate + AMP (R01083, EC 4.3.2.2). Catalysed by adenylosuccinate lyase: purB (HUE98_05080).
Step 3: AMP <=> ADP. ATP + AMP <=> 2 ADP (R00127, EC 2.7.4.3). Catalysed by adenylate kinase: HUE98_17500.
Step 4: ADP <=> ATP. ATP + NDP <=> ADP + Nucleoside triphosphate (R00331, EC 2.7.4.6). Catalysed by nucleoside-diphosphate kinase: ndk.

De novo purine biosynthesis, PRPP + glutamine => IMP (module M00048, partly present)
Step 1: 5-Phospho-alpha-D-ribose 1-diphosphate + L-Glutamine => 5-Phosphoribosylamine. 5-Phosphoribosylamine + Diphosphate + L-Glutamate <=> L-Glutamine + 5-Phospho-alpha-D-ribose 1-diphosphate + H2O (R01072, EC 2.4.2.14). Catalysed by amidophosphoribosyltransferase: HUE98_05085.
Step 2: 5-Phosphoribosylamine => 5'-Phosphoribosylglycinamide. ATP + 5-Phosphoribosylamine + Glycine <=> ADP + Orthophosphate + 5'-Phosphoribosylglycinamide (R04144, EC 6.3.4.13). Catalysed by phosphoribosylamine---glycine ligase: purD (HUE98_05100).
Step 3: 5'-Phosphoribosylglycinamide => 5'-Phosphoribosyl-N-formylglycinamide. 10-Formyltetrahydrofolate + 5'-Phosphoribosylglycinamide <=> Tetrahydrofolate + 5'-Phosphoribosyl-N-formylglycinamide (R04325, EC 2.1.2.2). Catalysed by phosphoribosylglycinamide formyltransferase 1: HUE98_05055.
Step 4: 5'-Phosphoribosyl-N-formylglycinamide => 2-(Formamido)-N1-(5'-phosphoribosyl)acetamidine. ATP + 5'-Phosphoribosyl-N-formylglycinamide + L-Glutamine + H2O <=> ADP + Orthophosphate + 2-(Formamido)-N1-(5'-phosphoribosyl)acetamidine + L-Glutamate (R04463, EC 6.3.5.3). Catalysed by phosphoribosylformylglycinamidine synthase: HUE98_09105.
Step 5: 2-(Formamido)-N1-(5'-phosphoribosyl)acetamidine => Aminoimidazole ribotide. ATP + 2-(Formamido)-N1-(5'-phosphoribosyl)acetamidine <=> ADP + Orthophosphate + Aminoimidazole ribotide (R04208, EC 6.3.3.1). Catalysed by phosphoribosylformylglycinamidine cyclo-ligase: HUE98_05090.
Step 6: Aminoimidazole ribotide => 5-Carboxyamino-1-(5-phospho-D-ribosyl)imidazole. Reaction R07404. No gene is listed for this step.
Step 7: 5-Carboxyamino-1-(5-phospho-D-ribosyl)imidazole <=> 1-(5-Phospho-D-ribosyl)-5-amino-4-imidazolecarboxylate (R07405, EC 5.4.99.18). Catalysed by 5-(carboxyamino)imidazole ribonucleotide mutase: purE (HUE98_05075).
Step 8: 1-(5-Phospho-D-ribosyl)-5-amino-4-imidazolecarboxylate <=> 1-(5'-Phosphoribosyl)-5-amino-4-(N-succinocarboxamide)-imidazole. ATP + 1-(5-Phospho-D-ribosyl)-5-amino-4-imidazolecarboxylate + L-Aspartate <=> ADP + Orthophosphate + 1-(5'-Phosphoribosyl)-5-amino-4-(N-succinocarboxamide)-imidazole (R04591, EC 6.3.2.6). Catalysed by phosphoribosylaminoimidazole-succinocarboxamide synthase: HUE98_02255.
Step 9: 1-(5'-Phosphoribosyl)-5-amino-4-(N-succinocarboxamide)-imidazole <=> 1-(5'-Phosphoribosyl)-5-amino-4-imidazolecarboxamide. 1-(5'-Phosphoribosyl)-5-amino-4-(N-succinocarboxamide)-imidazole <=> Fumarate + 1-(5'-Phosphoribosyl)-5-amino-4-imidazolecarboxamide (R04559, EC 4.3.2.2). Catalysed by adenylosuccinate lyase: purB.
Step 10: 1-(5'-Phosphoribosyl)-5-amino-4-imidazolecarboxamide => 1-(5'-Phosphoribosyl)-5-formamido-4-imidazolecarboxamide. 10-Formyltetrahydrofolate + 1-(5'-Phosphoribosyl)-5-amino-4-imidazolecarboxamide <=> Tetrahydrofolate + 1-(5'-Phosphoribosyl)-5-formamido-4-imidazolecarboxamide (R04560, EC 2.1.2.3). Catalysed by phosphoribosylaminoimidazolecarboxamide formyltransferase / IMP cyclohydrolase: HUE98_03600, purH (HUE98_05095).
Step 11: 1-(5'-Phosphoribosyl)-5-formamido-4-imidazolecarboxamide <=> IMP. IMP + H2O <=> 1-(5'-Phosphoribosyl)-5-formamido-4-imidazolecarboxamide (R01127, EC 3.5.4.10). Catalysed by phosphoribosylaminoimidazolecarboxamide formyltransferase / IMP cyclohydrolase: HUE98_03600, purH.

Deoxyribonucleotide biosynthesis, ADP/GDP/CDP/UDP => dATP/dGTP/dCTP/dUTP (module M00053, partly present)
Step 1: ADP => dADP. dADP + Thioredoxin disulfide + H2O <=> Thioredoxin + ADP (R02017, EC 1.17.4.1). Catalysed by ribonucleoside-diphosphate reductase alpha chain: HUE98_09830.
Step 2: dADP <=> dATP. ATP + dADP <=> ADP + dATP (R01137, EC 2.7.4.6). Catalysed by nucleoside-diphosphate kinase: ndk.
Step 3: New starting compound: GDP => dGDP. dGDP + Thioredoxin disulfide + H2O <=> GDP + Thioredoxin (R02019, EC 1.17.4.1). Catalysed by ribonucleoside-diphosphate reductase alpha chain: HUE98_09830.
Step 4: dGDP <=> dGTP. ATP + dGDP <=> ADP + dGTP (R01857, EC 2.7.4.6). Catalysed by nucleoside-diphosphate kinase: ndk.
Step 5: New starting compound: CDP => dCDP. dCDP + Thioredoxin disulfide + H2O <=> Thioredoxin + CDP (R02024, EC 1.17.4.1). Catalysed by ribonucleoside-diphosphate reductase alpha chain: HUE98_09830.
Step 6: dCDP => dCTP. ATP + dCDP <=> ADP + dCTP (R02326, EC 2.7.4.6). Catalysed by nucleoside-diphosphate kinase: ndk.
Step 7: New starting compound: UDP => dUDP. dUDP + Thioredoxin disulfide + H2O <=> Thioredoxin + UDP (R02018, EC 1.17.4.1). Catalysed by ribonucleoside-diphosphate reductase alpha chain: HUE98_09830.
Step 8: dUDP => dUTP. ATP + dUDP <=> ADP + dUTP (R02331, EC 2.7.4.6). Catalysed by nucleoside-diphosphate kinase: ndk.

Adenine ribonucleotide degradation, AMP => Urate (module M00958, partly present)
Step 1: AMP => IMP. Reaction R00181. No gene is listed for this step.
Step 2: IMP => Inosine. IMP + H2O <=> Inosine + Orthophosphate (R01126, EC 3.1.3.5). Catalysed by 5'/3'-nucleotidase: surE (HUE98_10185); 5'-nucleotidase / UDP-sugar diphosphatase: HUE98_01520, HUE98_09315.
Step 3: From the substrate of step 1: AMP => Adenosine. AMP + H2O <=> Adenosine + Orthophosphate (R00183, EC 3.1.3.5). Catalysed by 5'/3'-nucleotidase: surE; 5'-nucleotidase / UDP-sugar diphosphatase: HUE98_01520, HUE98_09315.
Step 4: Adenosine => Inosine. Adenosine + H2O <=> Inosine + Ammonia (R01560, EC 3.5.4.4). Catalysed by purine-nucleoside/S-methyl-5'-thioadenosine phosphorylase / adenosine deaminase: pgeF (HUE98_12535).
Step 5: Inosine <=> Hypoxanthine. Inosine + Orthophosphate <=> Hypoxanthine + alpha-D-Ribose 1-phosphate (R01863, EC 2.4.2.1). Catalysed by purine-nucleoside/S-methyl-5'-thioadenosine phosphorylase / adenosine deaminase: pgeF.
Step 6: Hypoxanthine => Xanthine. Reaction R01768 or R01769. No gene is listed for this step.
Step 7: Xanthine => Urate. Reaction R02103 or R02107. No gene is listed for this step.

Guanine ribonucleotide degradation, GMP => Urate (module M00959, partly present)
Step 1: GMP => Guanosine. GMP + H2O <=> Guanosine + Orthophosphate (R01227, EC 3.1.3.5). Catalysed by 5'/3'-nucleotidase: surE; 5'-nucleotidase / UDP-sugar diphosphatase: HUE98_01520, HUE98_09315.
Step 2: Guanosine <=> Guanine. Guanosine + Orthophosphate <=> Guanine + alpha-D-Ribose 1-phosphate (R02147, EC 2.4.2.1). Catalysed by purine-nucleoside/S-methyl-5'-thioadenosine phosphorylase / adenosine deaminase: pgeF.
Step 3: Guanine => Xanthine. Reaction R01676. No gene is listed for this step.
Step 4: Xanthine => Urate. Reaction R02103 or R02107. No gene is listed for this step.

Further reactions
- D-Ribose 5-phosphate => 5-Phospho-alpha-D-ribose 1-diphosphate. ATP + D-Ribose 5-phosphate <=> AMP + 5-Phospho-alpha-D-ribose 1-diphosphate (R01049, EC 2.7.6.1). Catalysed by ribose-phosphate pyrophosphokinase: HUE98_00530.
- Adenine => Hypoxanthine. Adenine + H2O <=> Hypoxanthine + Ammonia (R01244, EC 3.5.4.2). Catalysed by adenine deaminase: ade (HUE98_15180).
- Hypoxanthine => IMP. IMP + Diphosphate <=> Hypoxanthine + 5-Phospho-alpha-D-ribose 1-diphosphate (R01132, EC 2.4.2.8). Catalysed by hypoxanthine phosphoribosyltransferase: hpt (HUE98_00640), hpt (HUE98_11655).
- dAMP <=> dADP. ATP + dAMP <=> ADP + dADP (R01547, EC 2.7.4.3). Catalysed by adenylate kinase: HUE98_17500.
- dAMP <=> Deoxyadenosine. dAMP + H2O <=> Deoxyadenosine + Orthophosphate (R02088, EC 3.1.3.5, 3.1.3.89). Catalysed by 5'/3'-nucleotidase: surE; 5'-nucleotidase: HUE98_05895; 5'-nucleotidase / UDP-sugar diphosphatase: HUE98_01520, HUE98_09315.
- Adenosine <=> Adenine. Adenosine + Orthophosphate <=> Adenine + alpha-D-Ribose 1-phosphate (R01561, EC 2.4.2.1). Catalysed by purine-nucleoside/S-methyl-5'-thioadenosine phosphorylase / adenosine deaminase: pgeF.
- Xanthine => Xanthosine 5'-phosphate. Xanthosine 5'-phosphate + Diphosphate <=> Xanthine + 5-Phospho-alpha-D-ribose 1-diphosphate (R02142, EC 2.4.2.8). Catalysed by hypoxanthine phosphoribosyltransferase: hpt.
- Xanthosine 5'-phosphate => Xanthosine. Xanthosine 5'-phosphate + H2O <=> Xanthosine + Orthophosphate (R02719, EC 3.1.3.5). Catalysed by 5'/3'-nucleotidase: surE; 5'-nucleotidase / UDP-sugar diphosphatase: HUE98_01520, HUE98_09315.
- ATP => AMP. ATP + H2O <=> AMP + Diphosphate (R00087, EC 3.6.1.9). Catalysed by nucleoside triphosphate diphosphatase: mazG (HUE98_00575).
- ATP => dATP. ATP + Formate <=> dATP + CO2 + H2O (R11634, EC 1.1.98.6). Catalysed by ribonucleoside-triphosphate reductase (formate): nrdD (HUE98_12610).
- Guanine => GMP. GMP + Diphosphate <=> Guanine + 5-Phospho-alpha-D-ribose 1-diphosphate (R01229, EC 2.4.2.8). Catalysed by hypoxanthine phosphoribosyltransferase: hpt.
- dGTP => dGMP. dGTP + H2O <=> dGMP + Diphosphate (R01855, EC 3.6.1.-). Catalysed by XTP/dITP diphosphohydrolase: HUE98_01575.
- dGMP <=> Deoxyguanosine. dGMP + H2O <=> Deoxyguanosine + Orthophosphate (R01968, EC 3.1.3.5, 3.1.3.89). Catalysed by 5'/3'-nucleotidase: surE; 5'-nucleotidase: HUE98_05895; 5'-nucleotidase / UDP-sugar diphosphatase: HUE98_01520, HUE98_09315.
- dGMP <=> dGDP. ATP + dGMP <=> ADP + dGDP (R02090, EC 2.7.4.8). Catalysed by guanylate kinase: gmk.
- N6-Succino-2-amino-2'-deoxyadenylate => dZMP. N6-Succino-2-amino-2'-deoxyadenylate <=> dZMP + Fumarate (R12851, EC 4.3.2.2). Catalysed by adenylosuccinate lyase: purB.
- dZMP => dZDP. dZMP + ATP <=> dZDP + ADP (R12852, EC 2.7.4.8). Catalysed by guanylate kinase: gmk.
- dZDP => dZTP. dZDP + ATP <=> dZTP + ADP (R12853, EC 2.7.4.6). Catalysed by nucleoside-diphosphate kinase: ndk.
- dGTP => Deoxyguanosine. dGTP + H2O <=> Deoxyguanosine + Triphosphate (R01856, EC 3.1.5.1). Catalysed by dGTPase: HUE98_10115, HUE98_13325.
- GTP => GMP. GTP + H2O <=> GMP + Diphosphate (R00426, EC 3.6.1.9). Catalysed by nucleoside triphosphate diphosphatase: mazG.
- GTP => Guanosine 3'-diphosphate 5'-triphosphate. ATP + GTP <=> AMP + Guanosine 3'-diphosphate 5'-triphosphate (R00429, EC 2.7.6.5). Catalysed by GTP diphosphokinase / guanosine-3',5'-bis(diphosphate) 3'-diphosphatase: HUE98_12760.
- Guanosine 3'-diphosphate 5'-triphosphate <=> Guanosine 3',5'-bis(diphosphate). Guanosine 3'-diphosphate 5'-triphosphate + H2O <=> Guanosine 3',5'-bis(diphosphate) + Orthophosphate (R03409, EC 3.6.1.11, 3.6.1.40). Catalysed by exopolyphosphatase / guanosine-5'-triphosphate,3'-diphosphate pyrophosphatase: HUE98_00610.
- Guanosine 3',5'-bis(diphosphate) <=> GDP. Guanosine 3',5'-bis(diphosphate) + H2O <=> GDP + Diphosphate (R00336, EC 3.1.7.2). Catalysed by GTP diphosphokinase / guanosine-3',5'-bis(diphosphate) 3'-diphosphatase: HUE98_12760.
- GTP => dGTP. GTP + Formate <=> dGTP + CO2 + H2O (R11633, EC 1.1.98.6). Catalysed by ribonucleoside-triphosphate reductase (formate): nrdD.
- IDP <=> ITP. ATP + IDP <=> ADP + ITP (R00722, EC 2.7.4.6). Catalysed by nucleoside-diphosphate kinase: ndk.
- ITP => IMP. ITP + H2O <=> IMP + Diphosphate (R00720, EC 3.6.1.66). Catalysed by XTP/dITP diphosphohydrolase: HUE98_01575; nucleoside triphosphate diphosphatase: mazG.
- ADP-ribose => D-Ribose 5-phosphate. ADP-ribose + H2O <=> AMP + D-Ribose 5-phosphate (R01054, EC 3.6.1.13, 3.6.1.-). Catalysed by ADP-ribose diphosphatase: HUE98_04230.
- alpha-D-Ribose 1-phosphate <=> D-Ribose 5-phosphate (R01057, EC 5.4.2.2, 5.4.2.7). Catalysed by phosphoglucomutase: HUE98_17015; phosphopentomutase: HUE98_10715.
- XTP => Xanthosine 5'-phosphate. XTP + H2O <=> Xanthosine 5'-phosphate + Diphosphate (R02720, EC 3.6.1.66). Catalysed by XTP/dITP diphosphohydrolase: HUE98_01575.
- dIDP <=> dITP. ATP + dIDP <=> ADP + dITP (R03530, EC 2.7.4.6). Catalysed by nucleoside-diphosphate kinase: ndk.
- dITP => 2'-Deoxyinosine 5'-phosphate. dITP + H2O <=> 2'-Deoxyinosine 5'-phosphate + Diphosphate (R03531, EC 3.6.1.66). Catalysed by XTP/dITP diphosphohydrolase: HUE98_01575.
- 2',3'-Cyclic AMP => 3'-AMP. 2',3'-Cyclic AMP + H2O <=> 3'-AMP (R03537, EC 3.1.4.16). Catalysed by 2',3'-cyclic-nucleotide 2'-phosphodiesterase: HUE98_07030.
- 3'-AMP => Adenosine. 3'-AMP + H2O <=> Adenosine + Orthophosphate (R01562, EC 3.1.3.6). Catalysed by 5'/3'-nucleotidase: surE.
- 2',3'-Cyclic GMP => Guanosine 3'-phosphate. 2',3'-Cyclic GMP + H2O <=> Guanosine 3'-phosphate (R05135, EC 3.1.4.16). Catalysed by 2',3'-cyclic-nucleotide 2'-phosphodiesterase: HUE98_07030.
- Guanosine 3'-phosphate => Guanosine. Guanosine 3'-phosphate + H2O <=> Guanosine + Orthophosphate (R02148, EC 3.1.3.6). Catalysed by 5'/3'-nucleotidase: surE.

Modules complete in this genome
- Adenine ribonucleotide biosynthesis, IMP => ADP,ATP (M00049)
- Guanine ribonucleotide biosynthesis, IMP => GDP,GTP (M00050)
- PRPP biosynthesis, ribose-5P => PRPP (M00005)
